Gluconeogenesis in Melopsittacus undulatus

Class: Carbohydrate biosynthesis. Proteins placed by automatic annotation (unreviewed entries).

Member: phosphoenolpyruvate carboxykinase (GTP) (EC 4.1.1.32). Genes: LOC101881032 (A0A8C6NCW1)
  oxaloacetate + GTP = phosphoenolpyruvate + GDP + CO2 [RHEA:10388]
  L-seryl-[protein] + GTP = O-phospho-L-seryl-[protein] + GDP + H(+) [RHEA:64020]
Member: fructose-bisphosphatase (EC 3.1.3.11). Genes: LOC101871417 (A0A8C6JS37), LOC101869617 (A0A8C6JUR6)
  beta-D-fructose 1,6-bisphosphate + H2O = beta-D-fructose 6-phosphate + phosphate [RHEA:11064]
Member: glucose-6-phosphatase (EC 3.1.3.9). Genes: LOC101880951 (A0A8C6IP24)
  D-glucose 6-phosphate + H2O = D-glucose + phosphate [RHEA:16689]
Member: triose-phosphate isomerase (EC 5.3.1.1); methylglyoxal synthase (EC 4.2.3.3). Genes: LOC101874284 (A0A8C6IST1)
  D-glyceraldehyde 3-phosphate = dihydroxyacetone phosphate [RHEA:18585]
  dihydroxyacetone phosphate = methylglyoxal + phosphate [RHEA:17937]
